# Ribosome biogenesis in eukaryotes - Corylus avellana (European hazelnut)
KEGG pathway cave03008
Organism: Corylus avellana (European hazelnut) (Eukaryotes > Plants > Eudicots > Birch family)
Derived from the reference map by orthology, which does not show that the pathway is active here.
Class: Genetic Information Processing > Translation

## Genes
* 132174732: casein kinase II subunit beta-1 isoform X1 [K03115]
* 132185916: putative casein kinase II subunit beta-4 [K03115]
* 132188192: casein kinase II subunit alpha-2 [K03097; EC 2.7.11.1]
* 132189337: casein kinase II subunit alpha-2-like isoform X1 [K03097; EC 2.7.11.1]
* 132186318: casein kinase II subunit alpha-2-like [K03097; EC 2.7.11.1]
* 132187164: uncharacterized protein LOC132187164 [K14544]
* 132181349: uncharacterized protein LOC132181349 [K14545]
* 132172303: uncharacterized protein LOC132172303 [K14546]
* 132184798: uncharacterized protein LOC132184798 [K14546]
* 132161758: uncharacterized protein LOC132161758 [K14546]
* 132189383: WD repeat-containing protein PCN-like [K14548]
* SWA1 (132177731): protein SLOW WALKER 1 [K14549]
* 132191150: uncharacterized protein At3g06530 [K14550]
* 132176442: uncharacterized protein LOC132176442 [K14552]
* 132166428: U3 small nucleolar RNA-associated protein 18 homolog [K14553]
* 132184386: U3 small nucleolar RNA-associated protein 21 homolog isoform X1 [K14554]
* TOZ (132166900): protein TORMOZ EMBRYO DEFECTIVE [K14555]
* 132191965: uncharacterized protein LOC132191965 isoform X1 [K14556]
* 132170927: uncharacterized protein LOC132170927 [K14557]
* PWP2 (132187128): periodic tryptophan protein 2 [K14558]
* 132176538: M phase phosphoprotein 10-like [K14559]
* 132181021: uncharacterized protein LOC132181021 [K14560]
* 132175789: uncharacterized protein LOC132175789 [K14561]
* 132175817: uncharacterized protein LOC132175817 [K14561]
* 132175818: uncharacterized protein LOC132175818 [K14561]
* 132176618: rRNA 2'-O-methyltransferase fibrillarin 1-like [K14563; EC 2.1.1.-]
* 132176633: rRNA 2'-O-methyltransferase fibrillarin 1-like [K14563; EC 2.1.1.-]
* 132168021: rRNA 2'-O-methyltransferase fibrillarin 1-like [K14563; EC 2.1.1.-]
* 132175287: nucleolar protein 56-like [K14564]
* 132166111: probable nucleolar protein 5-2 [K14565]
* 132166532: uncharacterized protein LOC132166532 [K12845]
* 132161688: uncharacterized protein LOC132161688 [K12845]
* 132166042: H/ACA ribonucleoprotein complex subunit 4-like [K11131; EC 5.4.99.-]
* 132171604: H/ACA ribonucleoprotein complex subunit 2-like protein [K11129]
* 132171681: H/ACA ribonucleoprotein complex subunit 2-like protein [K11129]
* 132192099: putative H/ACA ribonucleoprotein complex subunit 1-like protein 1 [K11128]
* 132188583: uncharacterized protein LOC132188583 [K14566]
* 132170993: U3 small nucleolar RNA-associated protein 14 [K14567]
* 132162170: uncharacterized protein LOC132162170 [K14568; EC 2.1.1.260]
* 132190138: uncharacterized protein LOC132190138 [K14569]
* 132190675: uncharacterized protein LOC132190675 isoform X1 [K14569]
* 132165453: RNA cytidine acetyltransferase 2-like [K14521; EC 2.3.1.-]
* 132163842: LOW QUALITY PROTEIN: probable RNA 3'-terminal phosphate cyclase-like protein [K11108]
* 132188396: ribonucleases P/MRP protein subunit POP1 [K01164; EC 3.1.26.5]
* POP4 (132191913): ribonuclease MRP protein subunit POP4 [K03538; EC 3.1.26.5]
* 132162918: probable ribonuclease P/MRP protein subunit POP5 [K03537; EC 3.1.26.5]
* 132163938: probable ribonuclease P/MRP protein subunit POP5 [K03537; EC 3.1.26.5]
* 132163277: protein GAMETOPHYTE DEFECTIVE 1-like [K03539; EC 3.1.26.5]
* SDN3 (132187138): small RNA degrading nuclease 1 [K14570; EC 3.1.-.-]
* 132183614: small RNA degrading nuclease 5 isoform X1 [K14570; EC 3.1.-.-]
* 132164755: oligoribonuclease [K13288; EC 3.1.-.-]
* XRN3 (132189075): 5'-3' exoribonuclease 3 isoform X1 [K12619; EC 3.1.13.-]
* 132163014: nucleolar GTP-binding protein 1-like [K06943]
* 132164286: nucleolar GTP-binding protein 1-like [K06943]
* 132183707: nucleolar GTP-binding protein 1-like [K06943]
* PDE318 (132184648): uncharacterized protein LOC132184648 [K06943]
* ATNUG2 (132173581): LOW QUALITY PROTEIN: nuclear/nucleolar GTPase 2 [K14537]
* NSN1 (132166424): guanine nucleotide-binding protein-like NSN1 [K14538]
* CDC48C (132191810): LOW QUALITY PROTEIN: cell division control protein 48 homolog [K14571]
